Cryptococcus depauperatus CBS 7855

Carbohydrate-active enzymes of this genome, by CAZy family (locus or protein name [GenBank protein]).
Taxonomy ID: 5208
Lineage: cellular organisms; Eukaryota; Opisthokonta; Fungi; Dikarya; Basidiomycota; Agaricomycotina; Tremellomycetes; Tremellales; Cryptococcaceae; Cryptococcus
Glycoside Hydrolases (GH) in 67 proteins; GlycosylTransferases (GT) in 62 proteins; Polysaccharide Lyases (PL) in 7 proteins; Carbohydrate Esterases (CE) in 2 proteins; Auxiliary Activitys (AA) in 10 proteins; Carbohydrate-Binding Modules (CBM) in 12 proteins

GH3
  L204_100534 [WVO12926.1]
GH5
  L204_104230 [WVO16551.1]
  L204_106050 [WVO18335.1]
  L204_103802 [WVO16134.1]
  L204_103062 [WVO15404.1]
  L204_101105 [WVO13485.1]
  L204_100933 [WVO13319.1]
  L204_105668 [WVO17970.1]
  L204_105053 [WVO17361.1]
  L204_102778 [WVO15134.1]
GH9
  L204_102348 [WVO14710.1]
GH13
  L204_101167 [WVO13546.1]
  L204_101058 [WVO13442.1]
  L204_104067 [WVO16392.1]
  L204_102547 [WVO14907.1]
GH13+GH133
  L204_106039 [WVO18324.1]
GH13+GT5
  L204_104805 [WVO17115.1]
GH15
  L204_101470 [WVO13847.1]
  L204_102857 (fragment) [WVO15208.1]
  L204_102858 (fragment) [WVO15209.1]
GH16
  L204_104804 [WVO17114.1]
  L204_101157 [WVO13536.1]
  L204_105536 [WVO17838.1]
  L204_105147 [WVO17455.1]
  L204_102391 (fragment) [WVO14753.1]
  L204_106032 [WVO18317.1]
  L204_103546 [WVO15881.1]
  L204_102633 [WVO14990.1]
  L204_102987 [WVO15331.1]
  L204_106033 [WVO18318.1]
  L204_106029 (fragment) [WVO18314.1]
GH17
  L204_106311 [WVO18592.1]
GH18
  L204_102132 [WVO14497.1]
  L204_101866 [WVO14234.1]
  L204_101432 [WVO13809.1]
  L204_104419 [WVO16735.1]
GH23
  L204_106126 [WVO18409.1]
GH31
  L204_103295 [WVO15635.1]
  L204_100921 (fragment) [WVO13308.1]
  L204_101740 [WVO14112.1]
GH37
  L204_102117 [WVO14482.1]
  L204_100483 [WVO12875.1]
GH47
  L204_105416 [WVO17718.1]
  L204_105347 [WVO17650.1]
  L204_102001 [WVO14368.1]
GH71
  L204_105804 [WVO18102.1]
  L204_103789 (fragment) [WVO16122.1]
GH72+CBM43
  L204_105924 [WVO18218.1]
GH92
  L204_102919 (fragment) [WVO15263.1]
GH114
  L204_101238 [WVO13617.1]
  L204_105887 [WVO18183.1]
GH128
  L204_102599 [WVO14958.1]
  L204_101083 [WVO13466.1]
  L204_106166 [WVO18449.1]
  L204_106165 (fragment) [WVO18448.1]
  L204_101576 [WVO13951.1]
  L204_103903 [WVO16232.1]
GH152
  L204_103193 [WVO15534.1]
  L204_101324 [WVO13703.1]
GH154
  L204_100511 (fragment) [WVO12903.1]
GHnc
  L204_106022 [WVO18307.1]
  L204_102623 [WVO14980.1]
  L204_103576 [WVO15911.1]
GT1
  L204_101799 [WVO14168.1]
  L204_104800 [WVO17110.1]
  L204_100390 [WVO12782.1]
  L204_101994 [WVO14361.1]
  L204_105502 [WVO17804.1]
GT2
  L204_101400 [WVO13778.1]
  L204_105761 [WVO18063.1]
  L204_105621 [WVO17923.1]
  L204_106266 [WVO18547.1]
  L204_104143 [WVO16466.1]
  L204_100458 [WVO12850.1]
  L204_102024 [WVO14391.1]
  L204_101097 [WVO13477.1]
  L204_102770 [WVO15126.1]
  L204_104764 [WVO17077.1]
GT3
  L204_104203 [WVO16524.1]
GT4
  L204_104159 [WVO16482.1]
  L204_106371 [WVO18651.1]
  L204_103460 [WVO15798.1]
  L204_104763 [WVO17076.1]
GT8
  L204_100785 [WVO13173.1]
  L204_101201 [WVO13580.1]
GT15
  L204_101552 [WVO13927.1]
GT20
  L204_100463 [WVO12855.1]
  L204_101199 [WVO13578.1]
GT21
  L204_105618 [WVO17920.1]
GT22
  L204_102996 [WVO15340.1]
  L204_100574 [WVO12965.1]
  L204_105575 [WVO17877.1]
GT24
  L204_100357 [WVO12749.1]
GT31
  L204_104459 [WVO16775.1]
  L204_103465 [WVO15803.1]
  L204_103293 [WVO15633.1]
GT32
  L204_102342 [WVO14704.1]
  L204_100227 (fragment) [WVO12622.1]
  L204_105244 [WVO17549.1]
  L204_103944 [WVO16269.1]
  L204_103030 [WVO15373.1]
GT33
  L204_105103 [WVO17411.1]
GT35
  L204_106011 [WVO18296.1]
GT39
  L204_103496 [WVO15834.1]
  L204_103547 [WVO15882.1]
  L204_104345 [WVO16665.1]
GT48
  L204_105916 [WVO18211.1]
GT50
  L204_101575 [WVO13950.1]
GT58
  L204_103592 [WVO15927.1]
GT66
  L204_106223 [WVO18505.1]
GT69
  L204_104867 [WVO17175.1]
  L204_101216 [WVO13595.1]
  L204_105212 [WVO17518.1]
GT71
  L204_100964 (fragment) [WVO13349.1]
GT76
  L204_105553 [WVO17855.1]
GT90
  L204_106096 [WVO18380.1]
  L204_103464 [WVO15802.1]
  L204_106051 [WVO18336.1]
  L204_105340 [WVO17643.1]
GT139
  L204_104032 [WVO16357.1]
  L204_101075 [WVO13459.1]
GTnc
  L204_100725 [WVO13114.1]
  L204_102265 [WVO14628.1]
  L204_102702 [WVO15058.1]
PL14
  L204_102131 [WVO14496.1]
  L204_106206 [WVO18489.1]
PL35
  L204_100575 [WVO12966.1]
PL38
  L204_104813 [WVO17123.1]
  L204_104206 [WVO16527.1]
  L204_101181 [WVO13560.1]
  L204_106071 (fragment) [WVO18356.1]
CE4
  L204_106340 [WVO18621.1]
  L204_103109 [WVO15451.1]
AA1
  L204_104181 (fragment) [WVO16504.1]
  L204_102192 [WVO14557.1]
AA2
  L204_106285 [WVO18566.1]
  L204_105478 [WVO17780.1]
AA5
  L204_105384 [WVO17686.1]
  L204_103036 [WVO15379.1]
AA6
  L204_101660 [WVO14035.1]
AA9
  L204_105002 [WVO17310.1]
AA11
  L204_102139 [WVO14504.1]
AA14
  L204_103951 [WVO16276.1]
CBM13
  L204_102794 [WVO15150.1]
  L204_103337 [WVO15676.1]
  L204_106042 [WVO18327.1]
CBM13+GH5
  L204_105170 [WVO17478.1]
CBM18+GH16
  L204_102772 (fragment) [WVO15128.1]
CBM21
  L204_101383 [WVO13761.1]
CBM48
  L204_103358 [WVO15697.1]
  L204_100705 [WVO13094.1]
CBM48+GH13
  L204_103755 [WVO16089.1]
CBM50
  L204_101869 [WVO14237.1]
CBM50+CBM50
  L204_105701 [WVO18003.1]